A KEGG organism pathway
Organism: Myotis lucifugus (little brown bat) (Eukaryotes > Animals > Mammals > Chiroptera)
Genes are placed on KEGG's reference pathway by orthology. The organism may not use every step.

[Reaction sequence 1]
1. sn-Glycerol 3-phosphate => 1-Acyl-sn-glycerol 3-phosphate. sn-Glycerol 3-phosphate + Acyl-CoA <=> 1-Acyl-sn-glycerol 3-phosphate + CoA (R00851, EC 2.3.1.15). Catalysed by glycerol-3-phosphate O-acyltransferase 1/2: GPAM (102425848), GPAT2 (102437438); glycerol-3-phosphate O-acyltransferase 3/4: GPAT4 (102421103), GPAT3 (102433531).
2. 1-Acyl-sn-glycerol 3-phosphate => Phosphatidate. Phosphatidate + CoA <=> 1-Acyl-sn-glycerol 3-phosphate + Acyl-CoA (R02241, EC 2.3.1.51). Catalysed by lysophosphatidate acyltransferase: 102417672, AGPAT1 (102430902), 102436358; lysocardiolipin and lysophospholipid acyltransferase: LCLAT1 (102439883); lysophospholipid acyltransferase 1/2: MBOAT1 (102422892), MBOAT2 (102435202); lysophosphatidic acid acyltransferase / lysophosphatidylinositol acyltransferase: AGPAT3 (102420903), AGPAT4 (102425836).
3. Phosphatidate => 1,2-Diacyl-sn-glycerol. Phosphatidate + H2O <=> 1,2-Diacyl-sn-glycerol + Orthophosphate (R02239, EC 3.1.3.4). Catalysed by phospholipid phosphatase: PLPP2 (102421861), PLPP3 (102434953), PLPP1 (102442212); phosphatidate phosphatase LPIN: LPIN3 (102421838), LPIN1 (102426579), LPIN2 (102441928); diacylglycerol diphosphate phosphatase / phosphatidate phosphatase: PLPP5 (102422546), PLPP4 (102430181).
4. 1,2-Diacyl-sn-glycerol => Triacylglycerol. Triacylglycerol + CoA <=> 1,2-Diacyl-sn-glycerol + Acyl-CoA (R02251, EC 2.3.1.20). Catalysed by diacylglycerol O-acyltransferase 1: DGAT1 (102424179); diacylglycerol O-acyltransferase 2: DGAT2 (102432364); 2-acylglycerol O-acyltransferase 3: MOGAT3 (102418323).

[Reaction sequence 2]
1. Triacylglycerol => 1,2-Diacyl-sn-glycerol. Triacylglycerol + H2O <=> 1,2-Diacyl-sn-glycerol + Fatty acid (R02250, EC 3.1.1.3). Catalysed by bile salt-stimulated lipase: 102418309, 102431153, 102442628; patatin-like phospholipase domain-containing protein 3: 102442459; pancreatic triacylglycerol lipase: 102434164; pancreatic lipase-related protein 1: PNLIPRP1 (102434478); pancreatic lipase-related protein 2: 102416858, 102425654, 102435101, 102435411, 102435717, 102436035, 102436335, 102436647, 111825871; pancreatic lipase-related protein 3: PNLIPRP3 (102433862); gastric triacylglycerol lipase: 102427667; hepatic triacylglycerol lipase: LIPC (102430589); endothelial lipase: LIPG (102424168).
2. 1,2-Diacyl-sn-glycerol => 1-Acylglycerol. 1,2-Diacyl-sn-glycerol + H2O <=> 1-Acylglycerol + Fatty acid (R02687, EC 3.1.1.3). Catalysed by bile salt-stimulated lipase: 102418309, 102431153, 102442628; patatin-like phospholipase domain-containing protein 3: 102442459; pancreatic triacylglycerol lipase: 102434164; pancreatic lipase-related protein 1: PNLIPRP1; pancreatic lipase-related protein 2: 102416858, 102425654, 102435101, 102435411, 102435717, 102436035, 102436335, 102436647, 111825871; pancreatic lipase-related protein 3: PNLIPRP3; gastric triacylglycerol lipase: 102427667; hepatic triacylglycerol lipase: LIPC; endothelial lipase: LIPG.
3. 1-Acylglycerol => Glycerol. 1-Acylglycerol + H2O <=> Glycerol + Fatty acid (R01351, EC 3.1.1.23). Catalysed by acylglycerol lipase: MGLL (102425668); abhydrolase domain-containing protein 16A: ABHD16A (102429060).

[Further reactions]
- Glycerol => sn-Glycerol 3-phosphate. ATP + Glycerol <=> ADP + sn-Glycerol 3-phosphate (R00847, EC 2.7.1.30). Catalysed by glycerol kinase: GK2 (102421527), GK (102421950), 102422742.
- 1-Acylglycerol => 1-Acyl-sn-glycerol 3-phosphate. ATP + 1-Acylglycerol <=> ADP + 1-Acyl-sn-glycerol 3-phosphate (R02757, EC 2.7.1.94). Catalysed by acylglycerol kinase: AGK (102421685).
- 1-Acylglycerol => 1,2-Diacyl-sn-glycerol. Acyl-CoA + 1-Acylglycerol <=> CoA + 1,2-Diacyl-sn-glycerol (R03755, EC 2.3.1.22). Catalysed by 2-acylglycerol O-acyltransferase 3: MOGAT3; 2-acylglycerol O-acyltransferase 2: 102417997, MOGAT2 (102434450); 2-acylglycerol O-acyltransferase 1: MOGAT1 (102422926); DGAT1/2-independent enzyme synthesizing storage lipids: TMEM68 (102428659).
- 1,2-Diacyl-sn-glycerol => Phosphatidate. ATP + 1,2-Diacyl-sn-glycerol <=> ADP + Phosphatidate (R02240, EC 2.7.1.107). Catalysed by diacylglycerol kinase (ATP): DGKK (102418900), DGKH (102421725), DGKB (102428548), DGKI (102429889), DGKZ (102432225), 102432420, DGKG (102435188), DGKD (102438354), DGKE (102438939), DGKA (102441015).
- Digalactosyl-diacylglycerol => 1,2-Diacyl-3-beta-D-galactosyl-sn-glycerol. Digalactosyl-diacylglycerol + H2O <=> 1,2-Diacyl-3-beta-D-galactosyl-sn-glycerol + D-Galactose (R04470, EC 3.2.1.22). Catalysed by alpha-galactosidase: GLA (102421834).
- Triacylglycerol => Fatty acid + 1,2-Diacyl-sn-glycerol. Glycerol + Fatty acid <=> Triacylglycerol (R01350, EC 3.1.1.34). Catalysed by lipoprotein lipase: LPL (102421203).
- 1-Acylglycerol => 1,2-Diacyl-sn-glycerol. 2,3-Dehydroacyl-CoA + 1-Acylglycerol <=> CoA + 1,2-Diacyl-sn-glycerol (R03756, EC 2.3.1.22). Catalysed by 2-acylglycerol O-acyltransferase 3: MOGAT3; 2-acylglycerol O-acyltransferase 2: 102417997, MOGAT2; 2-acylglycerol O-acyltransferase 1: MOGAT1; DGAT1/2-independent enzyme synthesizing storage lipids: TMEM68.
- Glycerone => Glycerone phosphate. ATP + Glycerone <=> ADP + Glycerone phosphate (R01011, EC 2.7.1.29). Catalysed by triose/dihydroxyacetone kinase / FAD-AMP lyase (cyclizing): TKFC (102432614).
- Glycerol <=> D-Glyceraldehyde. Glycerol + NAD+ <=> D-Glyceraldehyde + NADH + H+ (R01036, EC 1.1.1.21). Catalysed by aldehyde reductase: AKR1B1 (102433656), AKR1B10 (102437578).
- D-Glyceraldehyde <=> D-Glycerate. D-Glyceraldehyde + NAD+ + H2O <=> D-Glycerate + NADH + H+ (R01752, EC 1.2.1.3). Catalysed by aldehyde dehydrogenase (NAD+): ALDH3A2 (102436610), ALDH16A1 (102437489), ALDH1B1 (102440206), ALDH2 (102440934); aldehyde dehydrogenase family 9 member A1: ALDH9A1 (102428549); aldehyde dehydrogenase family 7 member A1: ALDH7A1 (102441975).
- D-Glycerate => 2-Phospho-D-glycerate. D-Glycerate + ATP <=> 2-Phospho-D-glycerate + ADP (R08572, EC 2.7.1.165). Catalysed by glycerate 2-kinase: GLYCTK (102420981).
- Glycerol <=> D-Glyceraldehyde. Glycerol + NADP+ <=> D-Glyceraldehyde + NADPH + H+ (R01041, EC 1.1.1.2, 1.1.1.21). Catalysed by alcohol dehydrogenase (NADP+): AKR1A1 (102429934); aldehyde reductase: AKR1B1, AKR1B10.

Name of this pathway: Glycerolipid metabolism - Myotis lucifugus (little brown bat)
KEGG pathway mlf00561
Class: Metabolism > Lipid metabolism

[Modules complete in this genome]
- Acylglycerol degradation (M00098)
- Triacylglycerol biosynthesis (M00089)
